One subsystem of EMBL GEMs Pectobacterium carotovorum subsp carotovorum PC1, a genome-scale metabolic model of Pectobacterium carotovorum subsp carotovorum PC1: 14 reactions and 22 genes.
The model file names no subsystems; reactions are grouped by the subsystem or pathway that their identifiers have in BiGG, VMH, KEGG or MetaCyc, so a group may be only a fragment of its pathway.

reaction | equation | compartment | EC | gene rule | PMID
Aspartate kinase | L-Aspartate + ATP <-> 4-Phospho-L-aspartate + ADP | cytosol | 2.7.2.4 | WP_012772913.1 or WP_015841798.1 or WP_015841895.1 | -
Aspartate-semialdehyde dehydrogenase | L-Aspartate 4-semialdehyde + Nicotinamide adenine dinucleotide phosphate + Phosphate <-> 4-Phospho-L-aspartate + H+ + Nicotinamide adenine dinucleotide phosphate - reduced | cytosol | 1.2.1.11 | WP_015840993.1 or WP_015842036.1 | -
L-allo-threonine dehydrogenase | L-Allo-threonine + Nicotinamide adenine dinucleotide phosphate <-> L-2-Amino-3-oxobutanoate + H+ + Nicotinamide adenine dinucleotide phosphate - reduced | cytosol | 1.1.1.381 | WP_015840284.1 or WP_015840690.1 | -
Homoserine dehydrogenase (NADPH) | L-Homoserine + Nicotinamide adenine dinucleotide phosphate <-> L-Aspartate 4-semialdehyde + H+ + Nicotinamide adenine dinucleotide phosphate - reduced | cytosol | 1.1.1.3 | WP_012772913.1 or WP_015841798.1 | -
Dihydrodipicolinate synthase | L-Aspartate 4-semialdehyde + Pyruvate -> 2,3-Dihydrodipicolinate + H+ + 2 H2O | cytosol | - | WP_012772762.1 or WP_014916605.1 or WP_015839426.1 | -
Dihydrodipicolinate reductase (NADPH) | 2,3-Dihydrodipicolinate + H+ + Nicotinamide adenine dinucleotide phosphate - reduced -> Nicotinamide adenine dinucleotide phosphate + 2,3,4,5-Tetrahydrodipicolinate | cytosol | 1.3.1.26 | WP_015841780.1 | -
Tetrahydrodipicolinate succinylase | H2O + Succinyl-CoA + 2,3,4,5-Tetrahydrodipicolinate -> Coenzyme A + N-Succinyl-2-L-amino-6-oxoheptanedioate | cytosol | 2.3.1.117 | WP_012773627.1 | -
Succinyldiaminopimelate transaminase | 2-Oxoglutarate + N-Succinyl-LL-2,6-diaminoheptanedioate <-> L-Glutamate + N-Succinyl-2-L-amino-6-oxoheptanedioate | cytosol | 2.6.1.17 | WP_015840470.1 or WP_015841953.1 | -
Homoserine kinase | ATP + L-Homoserine -> ADP + H+ + O-Phospho-L-homoserine | cytosol | 2.7.1.39 | WP_015840452.1 or WP_015841797.1 | -
Threonine synthase | H2O + O-Phospho-L-homoserine -> Phosphate + L-Threonine | cytosol | 4.2.3.1 | WP_015841796.1 | -
Phospho-L-threonine phosphatase (periplasmic) | H2O + L-Threonine O-3-phosphate -> Phosphate + L-Threonine | periplasm | 3.1.3 | WP_015841084.1 | -
Succinyl-diaminopimelate desuccinylase | H2O + N-Succinyl-LL-2,6-diaminoheptanedioate -> LL-2,6-Diaminoheptanedioate + Succinate | cytosol | 3.5.1.18 | WP_015839456.1 | -
Diaminopimelate epimerase | LL-2,6-Diaminoheptanedioate <-> Meso-2,6-Diaminoheptanedioate | cytosol | 5.1.1.7 | WP_015842070.1 | -
Diaminopimelate decarboxylase | Meso-2,6-Diaminoheptanedioate + H+ -> CO2 + L-Lysine | cytosol | 4.1.1.20 | WP_015841625.1 or WP_015842001.1 | -

Genes: WP_015840993.1, WP_015842036.1, WP_012772913.1, WP_015841798.1, WP_015841895.1, WP_015840284.1, WP_015840690.1, WP_015841625.1, WP_015842001.1, WP_015842070.1, WP_015841780.1, WP_012772762.1, WP_014916605.1, WP_015839426.1, WP_015840452.1, WP_015841797.1, WP_015841084.1, WP_015839456.1, WP_015840470.1, WP_015841953.1, WP_012773627.1, WP_015841796.1

Subsystem: Threonine and Lysine Metabolism